AGORA2 Bacteroides acidifaciens ERR2221207: Transport, periplasmatic
Organism: Bacteroides acidifaciens ERR2221207
172 reactions.

- 1,2-Diacyl-sn-glycerol (dioctadecanoyl, n-C18:0) [extracellular space] <=> 1,2-Diacyl-sn-glycerol (dioctadecanoyl, n-C18:0) [periplasm]. 1,2-Diacyl-sn-glycerol (dioctadecanoyl, n-C18:0) diffusion extracellular to periplasm, no gene assigned.
- 1,2-Diacyl-sn-glycerol (dioctadecanoyl, n-C18:0) [periplasm] => 1,2-Diacyl-sn-glycerol (dioctadecanoyl, n-C18:0) [cytosol]. 1,2 diacylglycerol transport (extracellular to cytoplasm, n-C18:0), periplasmatic, no gene assigned.
- meso-2,6-Diaminoheptanedioate [extracellular space] <=> meso-2,6-Diaminoheptanedioate [periplasm]. meso-2,6-Diaminoheptanedioate diffusion extracellular to periplasm, no gene assigned.
- meso-2,6-Diaminoheptanedioate [periplasm] + H+ [periplasm] <=> meso-2,6-Diaminoheptanedioate [cytosol] + H+ [cytosol]. meso-2,6-Diaminoheptanedioate transport via proton symport, reversible, periplasmatic, no gene assigned.
- 2-Oxobutanoate [extracellular space] <=> 2-Oxobutanoate [periplasm]. 2-Oxobutanoate diffusion extracellular to periplasm, no gene assigned.
- 2-Oxobutanoate [periplasm] + H+ [periplasm] <=> 2-Oxobutanoate [cytosol] + H+ [cytosol]. 2-Oxobutanoate transport via proton symport, reversible, periplasmatic, no gene assigned.
- Acetate [extracellular space] <=> Acetate [periplasm]. acetate diffusion extracellular to periplasm, no gene assigned.
- Acetate [periplasm] <=> Acetate [cytosol]. acetate transporter, periplasmatic, no gene assigned.
- Adenosine [extracellular space] <=> Adenosine [periplasm]. Adenosine diffusion extracellular to periplasm, no gene assigned.
- Adenosine [periplasm] + H+ [periplasm] <=> Adenosine [cytosol] + H+ [cytosol]. Adenosine Transport Cnt3, periplasmatic, no gene assigned.
- Adenosylcobalamin [extracellular space] <=> Adenosylcobalamin [periplasm]. Adenosylcobalamin diffusion extracellular to periplasm, no gene assigned.
- Adenosylcobalamin [periplasm] + ATP [cytosol] + H2O [cytosol] => Adenosylcobalamin [cytosol] + ADP [cytosol] + H+ [cytosol] + phosphate [cytosol]. Adenosylcobalamin transport via ABC system, periplasmatic, no gene assigned.
- L-alanyl-L-aspartate [extracellular space] <=> L-alanyl-L-aspartate [periplasm]. L-alanyl-L-aspartate diffusion extracellular to periplasm, no gene assigned.
- L-alanyl-L-aspartate [periplasm] + ATP [cytosol] + H2O [cytosol] => ADP [cytosol] + L-alanyl-L-aspartate [cytosol] + H+ [cytosol] + phosphate [cytosol]. L-alanyl-L-aspartate transport via ABC system, periplasmatic, no gene assigned.
- L-alanyl-L-glutamine [extracellular space] <=> L-alanyl-L-glutamine [periplasm]. L-alanyl-L-glutamine diffusion extracellular to periplasm, no gene assigned.
- L-alanyl-L-glutamine [periplasm] + ATP [cytosol] + H2O [cytosol] => ADP [cytosol] + L-alanyl-L-glutamine [cytosol] + H+ [cytosol] + phosphate [cytosol]. L-alanyl-L-glutamine transport via ABC system, periplasmatic, no gene assigned.
- L-alanyl-L-glutamate [extracellular space] <=> L-alanyl-L-glutamate [periplasm]. L-alanyl-L-glutamate diffusion extracellular to periplasm, no gene assigned.
- L-alanyl-L-glutamate [periplasm] + ATP [cytosol] + H2O [cytosol] => ADP [cytosol] + L-alanyl-L-glutamate [cytosol] + H+ [cytosol] + phosphate [cytosol]. L-alanyl-L-glutamate transport via ABC system, periplasmatic, no gene assigned.
- L-alanylglycine [extracellular space] <=> L-alanylglycine [periplasm]. L-alanylglycine diffusion extracellular to periplasm, no gene assigned.
- L-alanylglycine [periplasm] + ATP [cytosol] + H2O [cytosol] => ADP [cytosol] + L-alanylglycine [cytosol] + H+ [cytosol] + phosphate [cytosol]. L-alanylglycine transport via ABC system, periplasmatic, no gene assigned.
- L-alanyl-L-histidine [extracellular space] <=> L-alanyl-L-histidine [periplasm]. L-alanyl-L-histidine diffusion extracellular to periplasm, no gene assigned.
- L-alanyl-L-histidine [periplasm] + ATP [cytosol] + H2O [cytosol] => ADP [cytosol] + L-alanyl-L-histidine [cytosol] + H+ [cytosol] + phosphate [cytosol]. L-alanyl-L-histidine transport via ABC system, periplasmatic, no gene assigned.
- L-alanyl-L-leucine [extracellular space] <=> L-alanyl-L-leucine [periplasm]. L-alanyl-L-leucine diffusion extracellular to periplasm, no gene assigned.
- L-alanyl-L-leucine [periplasm] + ATP [cytosol] + H2O [cytosol] => ADP [cytosol] + L-alanyl-L-leucine [cytosol] + H+ [cytosol] + phosphate [cytosol]. L-alanyl-L-leucine transport via ABC system, periplasmatic, no gene assigned.
- L-alanyl-L-threonine [extracellular space] <=> L-alanyl-L-threonine [periplasm]. L-alanyl-L-threonine diffusion extracellular to periplasm, no gene assigned.
- L-alanyl-L-threonine [periplasm] + ATP [cytosol] + H2O [cytosol] => ADP [cytosol] + L-alanyl-L-threonine [cytosol] + H+ [cytosol] + phosphate [cytosol]. L-alanyl-L-threonine transport via ABC system, periplasmatic, no gene assigned.
- Arabinotriose [extracellular space] <=> Arabinotriose [periplasm]. Arabinotriose diffusion extracellular to periplasm, no gene assigned.
- L-arabinose [extracellular space] <=> L-arabinose [periplasm]. L-arabinose diffusion extracellular to periplasm, no gene assigned.
- L-arginine [extracellular space] <=> L-arginine [periplasm]. L-arginine diffusion extracellular to periplasm, no gene assigned.
- L-arginine [periplasm] + H+ [periplasm] => L-arginine [cytosol] + H+ [cytosol]. L arginine transport in via proton symport, periplasmatic, no gene assigned.
- calcium(2+) [extracellular space] <=> calcium(2+) [periplasm]. calcium(2+) diffusion extracellular to periplasm (EC 3.6.3.8), no gene assigned.
- calcium(2+) [periplasm] + H+ [cytosol] => calcium(2+) [cytosol] + H+ [periplasm]. Calcium transport via proton antiport, irreversible, periplasmatic, no gene assigned.
- Cob(I)alamin [extracellular space] <=> Cob(I)alamin [periplasm]. Cob(I)alamin diffusion extracellular to periplasm, no gene assigned.
- ATP [cytosol] + Cob(I)alamin [periplasm] + H2O [cytosol] => ADP [cytosol] + Cob(I)alamin [cytosol] + H+ [cytosol] + phosphate [cytosol]. Cob(1)alamin transport via ABC system, periplasmatic (EC 3.6.3.33), no gene assigned.
- Cob(II)alamin [extracellular space] <=> Cob(II)alamin [periplasm]. Cob(II)alamin diffusion extracellular to periplasm, no gene assigned.
- ATP [cytosol] + Cob(II)alamin [periplasm] + H2O [cytosol] => ADP [cytosol] + Cob(II)alamin [cytosol] + H+ [cytosol] + phosphate [cytosol]. Cob(II)alamin transport via ABC system, periplasmatic, no gene assigned.
- ATP [cytosol] + Cadmium [cytosol] + H2O [cytosol] => ADP [cytosol] + Cadmium [periplasm] + H+ [cytosol] + phosphate [cytosol]. cadmium transport out via ABC system, periplasmatic, no gene assigned.
- Cadmium [extracellular space] <=> Cadmium [periplasm]. Cadmium diffusion extracellular to periplasm, no gene assigned.
- L-cysteinylglycine [extracellular space] <=> L-cysteinylglycine [periplasm]. L-cysteinylglycine diffusion extracellular to periplasm, no gene assigned.
- ATP [cytosol] + L-cysteinylglycine [periplasm] + H2O [cytosol] => ADP [cytosol] + L-cysteinylglycine [cytosol] + H+ [cytosol] + phosphate [cytosol]. L-cysteinylglycine transport via ABC system, periplasmatic, no gene assigned.
- Chloride [extracellular space] <=> Chloride [periplasm]. Chloride diffusion extracellular to periplasm, no gene assigned.
- Chloride [periplasm] <=> Chloride [cytosol]. Major Facilitator(MFS) TCDB:2.A.1.14.6, periplasmatic, no gene assigned.
- CO2 [extracellular space] <=> CO2 [periplasm]. carbon dioxide diffusion extracellular to periplasm, no gene assigned.
- CO2 [periplasm] <=> CO2 [cytosol]. CO2 Transporter via Diffusion, periplasmatic, no gene assigned.
- Co2+ [extracellular space] <=> Co2+ [periplasm]. Co2+ diffusion extracellular to periplasm, no gene assigned.
- Co2+ [cytosol] <=> Co2+ [periplasm]. cobalt transport in/out via permease (no H+), periplasmatic, no gene assigned.
- chromate [cytosol] + H+ [periplasm] <=> chromate [periplasm] + H+ [cytosol]. chromate transport out via proton antiport, periplasmatic, no gene assigned.
- chromate [extracellular space] <=> chromate [periplasm]. chromate diffusion extracellular to periplasm, no gene assigned.
- Cu2+ [extracellular space] <=> Cu2+ [periplasm]. Cu2+ diffusion extracellular to periplasm, no gene assigned.
- ATP [cytosol] + Cu2+ [periplasm] + H2O [cytosol] => ADP [cytosol] + Cu2+ [cytosol] + H+ [cytosol] + phosphate [cytosol]. Copper transport via ABC system, periplasmatic, no gene assigned.
- ATP [cytosol] + Cu2+ [cytosol] + H2O [cytosol] => ADP [cytosol] + Cu2+ [periplasm] + H+ [cytosol] + phosphate [cytosol]. Copper export via ATPase, periplasmatic, no gene assigned.
- Cytidine [extracellular space] <=> Cytidine [periplasm]. Cytidine diffusion extracellular to periplasm, no gene assigned.
- Cytidine [periplasm] + H+ [periplasm] <=> Cytidine [cytosol] + H+ [cytosol]. Cytidine Transport in via Proton Symport, Reversible, periplasmatic, no gene assigned.
- 2-deoxyadenosine [extracellular space] <=> 2-deoxyadenosine [periplasm]. 2-deoxyadenosine diffusion extracellular to periplasm, no gene assigned.
- 2-deoxyadenosine [periplasm] + H+ [periplasm] <=> 2-deoxyadenosine [cytosol] + H+ [cytosol]. deoxyadenosine transport in via proton symport reversible, periplasmatic, no gene assigned.
- Deoxycytidine [extracellular space] <=> Deoxycytidine [periplasm]. Deoxycytidine diffusion extracellular to periplasm, no gene assigned.
- Deoxycytidine [periplasm] + H+ [periplasm] <=> Deoxycytidine [cytosol] + H+ [cytosol]. deoxycytidine transport in via proton symport reversible, periplasmatic, no gene assigned.
- Deoxyguanosine [extracellular space] <=> Deoxyguanosine [periplasm]. Deoxyguanosine diffusion extracellular to periplasm, no gene assigned.
- Deoxyguanosine [periplasm] + H+ [periplasm] => Deoxyguanosine [cytosol] + H+ [cytosol]. deoxyguanosine transport in via proton symport, periplasmatic, no gene assigned.
- Deoxyinosine [extracellular space] <=> Deoxyinosine [periplasm]. Deoxyinosine diffusion extracellular to periplasm, no gene assigned.
- Deoxyinosine [periplasm] + H+ [periplasm] => Deoxyinosine [cytosol] + H+ [cytosol]. deoxyinosine transport in via proton symport, periplasmatic, no gene assigned.
- Deoxyuridine [extracellular space] <=> Deoxyuridine [periplasm]. Deoxyuridine diffusion extracellular to periplasm, no gene assigned.
- Deoxyuridine [periplasm] + H+ [periplasm] => Deoxyuridine [cytosol] + H+ [cytosol]. deoxyuridine transport in via proton symport, periplasmatic, no gene assigned.
- Fe2+ [extracellular space] <=> Fe2+ [periplasm]. Fe2+ diffusion extracellular to periplasm, no gene assigned.
- ATP [cytosol] + Fe2+ [periplasm] + H2O [cytosol] => ADP [cytosol] + Fe2+ [cytosol] + H+ [cytosol] + phosphate [cytosol]. iron (II) transport via ABC system, periplasmatic, no gene assigned.
- Fe3+ [extracellular space] <=> Fe3+ [periplasm]. Fe3+ diffusion extracellular to periplasm, no gene assigned.
- ATP [cytosol] + Fe3+ [periplasm] + H2O [cytosol] => ADP [cytosol] + Fe3+ [cytosol] + H+ [cytosol] + phosphate [cytosol]. iron (III) transport via ABC system, periplasmatic (EC 3.6.3.30), no gene assigned.
- Formate [extracellular space] <=> Formate [periplasm]. Formate diffusion extracellular to periplasm, no gene assigned.
- Formate [periplasm] <=> Formate [cytosol]. formate transport via diffusion, periplasmatic, no gene assigned.
- Fumarate [extracellular space] <=> Fumarate [periplasm]. Fumarate diffusion extracellular to periplasm, no gene assigned.
- Fumarate [periplasm] + H+ [periplasm] => Fumarate [cytosol] + H+ [cytosol]. fumarate irreversible transport via symport, periplasmatic, no gene assigned.
- galactitol [extracellular space] <=> galactitol [periplasm]. galactitol diffusion extracellular to periplasm, no gene assigned.
- galactitol [periplasm] + Phosphoenolpyruvate [cytosol] => Galactitol 1-phosphate [cytosol] + Pyruvate [cytosol]. Galactitol transport via PEP:Pyr PTS, periplasmatic, no gene assigned.
- D-Galacturonate [cytosol] + H+ [cytosol] <=> D-Galacturonate [periplasm] + H+ [periplasm]. galacturonate transport in via proton symport, periplasmatic, no gene assigned.
- D-Galacturonate [extracellular space] <=> D-Galacturonate [periplasm]. D-Galacturonate diffusion extracellular to periplasm, no gene assigned.
- glycolaldehyde [extracellular space] <=> glycolaldehyde [periplasm]. glycolaldehyde diffusion extracellular to periplasm, no gene assigned.
- glycolaldehyde [periplasm] <=> glycolaldehyde [cytosol]. Glycoaldehydye reversible transport, periplasmatic, no gene assigned.
- D-glucuronate [extracellular space] <=> D-glucuronate [periplasm]. D-glucuronate diffusion extracellular to periplasm, no gene assigned.
- D-glucuronate [periplasm] + H+ [periplasm] <=> D-glucuronate [cytosol] + H+ [cytosol]. glucuronate transport in via proton symport, periplasmatic, no gene assigned.
- D-glucose [extracellular space] <=> D-glucose [periplasm]. D-glucose diffusion extracellular to periplasm, no gene assigned.
- ATP [cytosol] + D-glucose [periplasm] + H2O [cytosol] => ADP [cytosol] + D-glucose [cytosol] + H+ [cytosol] + phosphate [cytosol]. D-glucose transport via ABC system, periplasmatic (EC 3.6.3.17), no gene assigned.
- Glycyl-L-asparagine [extracellular space] <=> Glycyl-L-asparagine [periplasm]. Glycyl-L-asparagine diffusion extracellular to periplasm, no gene assigned.
- ATP [cytosol] + Glycyl-L-asparagine [periplasm] + H2O [cytosol] => ADP [cytosol] + Glycyl-L-asparagine [cytosol] + H+ [cytosol] + phosphate [cytosol]. Glycyl-L-asparagine transport via ABC system, periplasmatic, no gene assigned.
- Glycyl-L-aspartate [extracellular space] <=> Glycyl-L-aspartate [periplasm]. Glycyl-L-aspartate diffusion extracellular to periplasm, no gene assigned.
- ATP [cytosol] + Glycyl-L-aspartate [periplasm] + H2O [cytosol] => ADP [cytosol] + Glycyl-L-aspartate [cytosol] + H+ [cytosol] + phosphate [cytosol]. Glycyl-L-aspartate transport via ABC system, periplasmatic, no gene assigned.
- Gly-Cys [extracellular space] <=> Gly-Cys [periplasm]. Gly-Cys diffusion extracellular to periplasm, no gene assigned.
- ATP [cytosol] + Gly-Cys [periplasm] + H2O [cytosol] => ADP [cytosol] + Gly-Cys [cytosol] + H+ [cytosol] + phosphate [cytosol]. Gly-Cys ABC transporter, periplasmatic, no gene assigned.
- Glycerol [extracellular space] <=> Glycerol [periplasm]. Glycerol diffusion extracellular to periplasm, no gene assigned.
- Glycerol [cytosol] <=> Glycerol [periplasm]. Glycerol Transport via Channel, periplasmatic, no gene assigned.
- Glycyl-L-glutamine [extracellular space] <=> Glycyl-L-glutamine [periplasm]. Glycyl-L-glutamine diffusion extracellular to periplasm, no gene assigned.
- ATP [cytosol] + Glycyl-L-glutamine [periplasm] + H2O [cytosol] => ADP [cytosol] + Glycyl-L-glutamine [cytosol] + H+ [cytosol] + phosphate [cytosol]. Glycyl-L-glutamine transport via ABC system, periplasmatic, no gene assigned.
- Glycyl-L-glutamate [extracellular space] <=> Glycyl-L-glutamate [periplasm]. Glycyl-L-glutamate diffusion extracellular to periplasm, no gene assigned.
- ATP [cytosol] + Glycyl-L-glutamate [periplasm] + H2O [cytosol] => ADP [cytosol] + Glycyl-L-glutamate [cytosol] + H+ [cytosol] + phosphate [cytosol]. Glycyl-L-glutamate transport via ABC system, periplasmatic, no gene assigned.
- Glycylleucine [extracellular space] <=> Glycylleucine [periplasm]. Glycylleucine diffusion extracellular to periplasm, no gene assigned.
- Glycylleucine [periplasm] + H+ [periplasm] => Glycylleucine [cytosol] + H+ [cytosol]. Transport of Glycylleucine by the Apical Pept1 Amino Acid Transporters, periplasmatic, no gene assigned.
- Glycyl-L-methionine [extracellular space] <=> Glycyl-L-methionine [periplasm]. Glycyl-L-methionine diffusion extracellular to periplasm, no gene assigned.
- ATP [cytosol] + Glycyl-L-methionine [periplasm] + H2O [cytosol] => ADP [cytosol] + Glycyl-L-methionine [cytosol] + H+ [cytosol] + phosphate [cytosol]. Glycyl-L-methionine transport via ABC system, periplasmatic, no gene assigned.
- Glycylphenylalanine [extracellular space] <=> Glycylphenylalanine [periplasm]. Glycylphenylalanine diffusion extracellular to periplasm, no gene assigned.
- ATP [cytosol] + Glycylphenylalanine [periplasm] + H2O [cytosol] => ADP [cytosol] + Glycylphenylalanine [cytosol] + H+ [cytosol] + phosphate [cytosol]. Glycyl-L-phenylalanine transport via ABC system, periplasmatic, no gene assigned.
- Glycylproline [extracellular space] <=> Glycylproline [periplasm]. Glycylproline diffusion extracellular to periplasm, no gene assigned.
- ATP [cytosol] + Glycylproline [periplasm] + H2O [cytosol] => ADP [cytosol] + Glycylproline [cytosol] + H+ [cytosol] + phosphate [cytosol]. Glycyl-L-proline transport via ABC system, periplasmatic, no gene assigned.
- Glycyl-L-tyrosine [extracellular space] <=> Glycyl-L-tyrosine [periplasm]. Glycyl-L-tyrosine diffusion extracellular to periplasm, no gene assigned.
- ATP [cytosol] + Glycyl-L-tyrosine [periplasm] + H2O [cytosol] => ADP [cytosol] + Glycyl-L-tyrosine [cytosol] + H+ [cytosol] + phosphate [cytosol]. Glycyl-L-tyrosine transport via ABC system, periplasmatic, no gene assigned.
- Guanosine [extracellular space] <=> Guanosine [periplasm]. Guanosine diffusion extracellular to periplasm, no gene assigned.
- Guanosine [periplasm] + H+ [periplasm] <=> Guanosine [cytosol] + H+ [cytosol]. Guanosine Transport in via Proton Symport Reversible, periplasmatic, no gene assigned.
- H2O [extracellular space] <=> H2O [periplasm]. Water diffusion extracellular to periplasm, no gene assigned.
- H2O [periplasm] <=> H2O [cytosol]. H2O Transport via Diffusion, periplasmatic, no gene assigned.
- ATP [cytosol] + H2O [cytosol] + Hg2+ [cytosol] => ADP [cytosol] + H+ [cytosol] + Hg2+ [periplasm] + phosphate [cytosol]. Mercury (Hg+2) ABC transporter, periplasmatic, no gene assigned.
- Hg2+ [extracellular space] <=> Hg2+ [periplasm]. Hg2+ diffusion extracellular to periplasm, no gene assigned.
- H+ [extracellular space] <=> H+ [periplasm]. proton diffusion extracellular to periplasm, no gene assigned.
- Inosine [extracellular space] <=> Inosine [periplasm]. Inosine diffusion extracellular to periplasm, no gene assigned.
- H+ [periplasm] + Inosine [periplasm] <=> H+ [cytosol] + Inosine [cytosol]. Inosine Transport in via Proton Symport, Reversible, periplasmatic, no gene assigned.
- potassium [extracellular space] <=> potassium [periplasm]. potassium diffusion extracellular to periplasm, no gene assigned.
- potassium [periplasm] <=> potassium [cytosol]. potassium transport via uniport reversible (facilitated diffusion), periplasmatic, no gene assigned.
- H+ [periplasm] + potassium [cytosol] => H+ [cytosol] + potassium [periplasm]. potassium proton antiporter irreversible, periplasmatic, no gene assigned.
- L-leucine [extracellular space] <=> L-leucine [periplasm]. L-leucine diffusion extracellular to periplasm, no gene assigned.
- H+ [periplasm] + L-leucine [periplasm] <=> H+ [cytosol] + L-leucine [cytosol]. L-leucine reversible transport via proton symport, periplasmatic, no gene assigned.
- L-lysine [extracellular space] <=> L-lysine [periplasm]. L-lysine diffusion extracellular to periplasm, no gene assigned.
- H+ [periplasm] + L-lysine [cytosol] <=> H+ [cytosol] + L-lysine [periplasm]. L-lysine transport out via proton antiport reversible, periplasmatic, no gene assigned.
- L-methionyl-L-alanine [extracellular space] <=> L-methionyl-L-alanine [periplasm]. L-methionyl-L-alanine diffusion extracellular to periplasm, no gene assigned.
- ATP [cytosol] + H2O [cytosol] + L-methionyl-L-alanine [periplasm] => ADP [cytosol] + H+ [cytosol] + L-methionyl-L-alanine [cytosol] + phosphate [cytosol]. L-methionyl-L-alanine transport via ABC system, periplasmatic, no gene assigned.
- magnesium [extracellular space] <=> magnesium [periplasm]. magnesium diffusion extracellular to periplasm, no gene assigned.
- ATP [cytosol] + H2O [cytosol] + magnesium [periplasm] => ADP [cytosol] + H+ [cytosol] + magnesium [cytosol] + phosphate [cytosol]. magnesium transport via ABC system, periplasmatic, no gene assigned.
- Mn2+ [extracellular space] <=> Mn2+ [periplasm]. Mn2+ diffusion extracellular to periplasm, no gene assigned.
- H+ [periplasm] + Mn2+ [periplasm] => H+ [cytosol] + Mn2+ [cytosol]. manganese transport in via proton symport, periplasmatic, no gene assigned.
- Menaquinone 7 [extracellular space] <=> Menaquinone 7 [periplasm]. Menaquinone 7 diffusion extracellular to periplasm, no gene assigned.
- Menaquinone 7 [periplasm] => Menaquinone 7 [cytosol]. Menaquinone secretion (menaquinone 7), periplasmatic, no gene assigned.
- Sodium [extracellular space] <=> Sodium [periplasm]. Sodium diffusion extracellular to periplasm, no gene assigned.
- H+ [periplasm] + Sodium [cytosol] <=> H+ [cytosol] + Sodium [periplasm]. Sodium Proton Antiporter (H:Na Is 1:1), periplasmatic, no gene assigned.
- Ammonium [periplasm] <=> Ammonium [cytosol]. Transport of Ammonium ion, periplasmatic, no gene assigned.
- Ammonium [extracellular space] <=> Ammonium [periplasm]. Ammonium diffusion extracellular to periplasm, no gene assigned.
- O2 [periplasm] => O2 [cytosol]. O2 transport in via diffusion, periplasmatic, no gene assigned.
- O2 [extracellular space] <=> O2 [periplasm]. O2 diffusion extracellular to periplasm, no gene assigned.
- Lead [extracellular space] <=> Lead [periplasm]. Lead diffusion extracellular to periplasm, no gene assigned.
- ATP [cytosol] + H2O [cytosol] + Lead [cytosol] => ADP [cytosol] + H+ [cytosol] + Lead [periplasm] + phosphate [cytosol]. Lead (Pb+2) ABC transporter, periplasmatic, no gene assigned.
- Protoheme [extracellular space] <=> Protoheme [periplasm]. Protoheme diffusion extracellular to periplasm, no gene assigned.
- ATP [cytosol] + H2O [cytosol] + Protoheme [periplasm] => ADP [cytosol] + H+ [cytosol] + Protoheme [cytosol] + phosphate [cytosol]. Heme transport via ABC system, periplasmatic, no gene assigned.
- L-phenylalanine [extracellular space] <=> L-phenylalanine [periplasm]. L-phenylalanine diffusion extracellular to periplasm, no gene assigned.
- H+ [periplasm] + L-phenylalanine [periplasm] <=> H+ [cytosol] + L-phenylalanine [cytosol]. L-phenylalanine reversible transport via proton symport, periplasmatic, no gene assigned.
- H+ [periplasm] + phosphate [periplasm] => H+ [cytosol] + phosphate [cytosol]. PIt6b irreversible, periplasmatic, no gene assigned.
- 3 Sodium [periplasm] + phosphate [periplasm] => 3 Sodium [cytosol] + phosphate [cytosol]. PIt7ir, periplasmatic, no gene assigned.
- phosphate [extracellular space] <=> phosphate [periplasm]. hydrogenphosphate diffusion extracellular to periplasm, no gene assigned.
- H+ [cytosol] + Diphosphate [cytosol] => H+ [periplasm] + Diphosphate [periplasm]. Diphosphate export via proton symport, periplasmatic, no gene assigned.
- Diphosphate [extracellular space] <=> Diphosphate [periplasm]. Diphosphate diffusion extracellular to periplasm, no gene assigned.
- Putrescine [extracellular space] <=> Putrescine [periplasm]. Putrescine diffusion extracellular to periplasm, no gene assigned.
- ATP [cytosol] + H2O [cytosol] + Putrescine [periplasm] => ADP [cytosol] + H+ [cytosol] + phosphate [cytosol] + Putrescine [cytosol]. Putrescine-ABC transport, periplasmatic (EC 3.6.3.31), no gene assigned.
- L-serine [extracellular space] <=> L-serine [periplasm]. L-serine diffusion extracellular to periplasm, no gene assigned.
- H+ [periplasm] + L-serine [periplasm] <=> H+ [cytosol] + L-serine [cytosol]. L-serine reversible transport via proton symport, periplasmatic, no gene assigned.
- Siroheme [extracellular space] <=> Siroheme [periplasm]. Siroheme diffusion extracellular to periplasm, no gene assigned.
- ATP [cytosol] + H2O [cytosol] + Siroheme [periplasm] => ADP [cytosol] + H+ [cytosol] + phosphate [cytosol] + Siroheme [cytosol]. Siroheme transport via ABC system, periplasmatic, no gene assigned.
- sulfate [extracellular space] <=> sulfate [periplasm]. sulfate diffusion extracellular to periplasm, no gene assigned.
- H+ [periplasm] + sulfate [periplasm] <=> H+ [cytosol] + sulfate [cytosol]. sulfate transport in via proton symport, periplasmatic, no gene assigned.
- Spermidine [extracellular space] <=> Spermidine [periplasm]. Spermidine diffusion extracellular to periplasm, no gene assigned.
- ATP [cytosol] + H2O [cytosol] + Spermidine [periplasm] => ADP [cytosol] + H+ [cytosol] + phosphate [cytosol] + Spermidine [cytosol]. spermidine transport via ABC system, periplasmatic (EC 3.6.3.31), no gene assigned.
- Succinate [extracellular space] <=> Succinate [periplasm]. Succinate diffusion extracellular to periplasm, no gene assigned.
- H+ [periplasm] + Succinate [periplasm] <=> H+ [cytosol] + Succinate [cytosol]. succinate transport via proton symport, periplasmatic, no gene assigned.
- L-threonine [extracellular space] <=> L-threonine [periplasm]. L-threonine diffusion extracellular to periplasm, no gene assigned.
- H+ [periplasm] + L-threonine [periplasm] <=> H+ [cytosol] + L-threonine [cytosol]. L-threonine reversible transport via proton symport, periplasmatic, no gene assigned.
- Thymidine [extracellular space] <=> Thymidine [periplasm]. Thymidine diffusion extracellular to periplasm, no gene assigned.
- H+ [periplasm] + Thymidine [periplasm] <=> H+ [cytosol] + Thymidine [cytosol]. Thymidine Transport in via Proton Symport Reversible, periplasmatic, no gene assigned.
- tetradecanoate (n-C14:0) [extracellular space] <=> tetradecanoate (n-C14:0) [periplasm]. tetradecanoate (n-C14:0) diffusion extracellular to periplasm, no gene assigned.
- H+ [periplasm] + tetradecanoate (n-C14:0) [periplasm] => H+ [cytosol] + tetradecanoate (n-C14:0) [cytosol]. Tetradecanoate transport via proton symport, periplasmatic, no gene assigned.
- L-tyrosine [extracellular space] <=> L-tyrosine [periplasm]. L-tyrosine diffusion extracellular to periplasm, no gene assigned.
- H+ [periplasm] + L-tyrosine [periplasm] <=> H+ [cytosol] + L-tyrosine [cytosol]. L-tyrosine reversible transport via proton symport, periplasmatic, no gene assigned.
- Urea [extracellular space] <=> Urea [periplasm]. Urea diffusion extracellular to periplasm, no gene assigned.
- Urea [periplasm] <=> Urea [cytosol]. Urea Transport via Facilitate Diffusion, periplasmatic, no gene assigned.
- Uridine [extracellular space] <=> Uridine [periplasm]. Uridine diffusion extracellular to periplasm, no gene assigned.
- H+ [periplasm] + Uridine [periplasm] <=> H+ [cytosol] + Uridine [cytosol]. Uridine Transport in via Proton Symport Reversible, periplasmatic, no gene assigned.
- aldehydo-D-xylose [extracellular space] <=> aldehydo-D-xylose [periplasm]. aldehydo-D-xylose diffusion extracellular to periplasm, no gene assigned.
- aldehydo-D-xylose [periplasm] <=> aldehydo-D-xylose [cytosol]. D-Xylose Reversible Transport, periplasmatic, no gene assigned.
- Zinc [extracellular space] <=> Zinc [periplasm]. Zinc diffusion extracellular to periplasm, no gene assigned.
- ATP [cytosol] + H2O [cytosol] + Zinc [periplasm] => ADP [cytosol] + H+ [cytosol] + phosphate [cytosol] + Zinc [cytosol]. zinc transport via ABC system, periplasmatic (EC 3.6.3.5), no gene assigned.